Organism: Candidatus Marinarcus aquaticus. Proteins placed by automatic annotation (unreviewed entries).

Member: 6-carboxytetrahydropterin synthase (EC 4.1.2.50). Genes: CRV04_07740 (A0A4Q0XU28)
  7,8-dihydroneopterin 3'-triphosphate + H2O = 6-carboxy-5,6,7,8-tetrahydropterin + triphosphate + acetaldehyde + 2 H(+) [RHEA:27966]
Member: 7-carboxy-7-deazaguanine synthase (EC 4.3.99.3). Genes: queE (CRV04_07745, A0A4Q0XQ76)
  6-carboxy-5,6,7,8-tetrahydropterin + H(+) = 7-carboxy-7-carbaguanine + NH4(+) [RHEA:27974]
Member: 7-cyano-7-deazaguanine synthase (EC 6.3.4.20). Genes: queC (CRV04_07735, A0A4Q0XPX4)
  7-carboxy-7-carbaguanine + NH4(+) + 2 ATP = 7-cyano-7-carbaguanine + 2 AMP + 2 diphosphate + 2 H(+) [RHEA:27982]

Pathway: 7-cyano-7-deazaguanine biosynthesis (purine metabolism) in Candidatus Marinarcus aquaticus.
